Organism: Phaseolus vulgaris. PlantSEED functional roles with their genes and reactions; genes were assigned by protein similarity to curated Arabidopsis enzymes.

Galacturonokinase (EC 2.7.1.44)
  genes: Phvul.002G303800.1
  ATP + D-Galacturonate <=> ADP + H+ + D-Galacturonate 1-phosphate
UDP-sugar pyrophosphorylase (EC 2.7.7.64)
  genes: Phvul.009G130500.1, Phvul.002G190700.1
  UTP + H+ + beta-L-Arabinose 1-phosphate <=> PPi + UDP-L-ARABINOSE
  PPi + UDPgalacturonate <=> UTP + H+ + D-Galacturonate 1-phosphate
  UTP + H+ + 1-Phospho-alpha-D-glucuronate <=> PPi + UDPglucuronate
UDP-glucuronate 4-epimerase (EC 5.1.3.6)
  genes: Phvul.001G267000.1, Phvul.003G152300.1, Phvul.010G082300.1, Phvul.003G214400.1
  UDPglucuronate <=> UDPgalacturonate

PlantSEED subsystem: UDP-D-galacturonate biosynthesis.
Class: Carbohydrates
MetaCyc pathways covered: UDP-α-D-galacturonate biosynthesis II (from D-galacturonate); UDP-α-D-galacturonate biosynthesis I (from UDP-D-glucuronate)